EMBL GEMs Desulfonatronum thioautotrophicum ASO4 1: Murein Recycling
Organism: Desulfonatronum thioautotrophicum ASO4 1
11 reactions and 12 genes.
The model file names no subsystems; reactions are grouped by the subsystem or pathway that their identifiers have in BiGG, VMH, KEGG or MetaCyc, so a group may be only a fragment of its pathway.

1. Murein D,D-endopeptidase (murein4px4px4p) (periplasm) (MDDEP4pp)
   H2O + Three disacharide linked murein units (tetrapeptide crosslinked tetrapeptide (A2pm->D-ala) & tetrapeptide corsslinked tetrapeptide (A2pm->D-ala)) (middle of chain) → Three disacharide linked murein units (tetrapeptide crosslinked tetrapeptide (A2pm->D-ala), one uncrosslinked tetrapaptide) (middle of chain)  (periplasm)

2. Murein lytic transglycosylase (murein4px4p4p) (periplasm) (MLTGY4pp)
   Three disacharide linked murein units (tetrapeptide crosslinked tetrapeptide (A2pm->D-ala), one uncrosslinked tetrapaptide) (middle of chain) → N-Acetyl-D-glucosamine(anhydrous)N-Acetylmuramyl-tetrapeptide + Two disacharide linked murein units, tetrapeptide corsslinked tetrapeptide (A2pm->D-ala) (middle of chain)  (periplasm)
   Genes: WP_045218653.1 or WP_052812803.1 or WP_052813322.1 or WP_084604796.1

3. N-Acetyl-D-glucosamine(anhydrous)N-Acetylmuramyl-tetrapeptide amidase (periplasm) (AGM4PApp)
   N-Acetyl-D-glucosamine(anhydrous)N-Acetylmuramyl-tetrapeptide + H2O → L-alanine-D-glutamate-meso-2,6-diaminoheptanedioate-D-alanine + N-Acetyl-D-glucosamine(anhydrous)N-Acetylmuramic acid  (periplasm)
   Genes: WP_045218990.1 or WP_084604826.1

4. Tetrapeptide L,D-carboxypeptidase (periplasm) (4PCPpp)
   L-alanine-D-glutamate-meso-2,6-diaminoheptanedioate-D-alanine + H2O → L-alanine-D-glutamate-meso-2,6-diaminoheptanedioate + D-Alanine  (periplasm)

5. Murein D,D-endopeptidase (murein4px4p) (periplasm) (MDDEP1pp)
   H2O + Two disacharide linked murein units, tetrapeptide corsslinked tetrapeptide (A2pm->D-ala) (middle of chain) → Two linked disacharide tetrapeptide murein units (uncrosslinked, middle of chain)  (periplasm)

6. Murein lytic transglycosylase (murein4p4p) (periplasm) (MLTGY1pp)
   Two linked disacharide tetrapeptide murein units (uncrosslinked, middle of chain) → 2 N-Acetyl-D-glucosamine(anhydrous)N-Acetylmuramyl-tetrapeptide  (periplasm)
   Genes: WP_045218653.1 or WP_052812803.1 or WP_052813322.1 or WP_084604796.1

7. Murein L,D-endopeptidase (murein3px3p) (periplasm) (MLDEP1pp)
   H2O + Two disacharide linked murein units, tripeptide crosslinked tripeptide (A2pm->A2pm) (middle of chain) → Two linked disacharide tripeptide murein units (uncrosslinked, middle of chain)  (periplasm)
   Genes: WP_045219169.1 or WP_052812850.1 or WP_052813346.1 or WP_084604561.1 or WP_084604607.1 or WP_084604636.1

8. Murein lytic transglycosylase (murein3p3p) (periplasm) (MLTGY3pp)
   Two linked disacharide tripeptide murein units (uncrosslinked, middle of chain) → 2 N-Acetyl-D-glucosamine(anhydrous)N-Acetylmuramyl-tripeptide  (periplasm)
   Genes: WP_045218653.1 or WP_052812803.1 or WP_052813322.1 or WP_084604796.1

9. N-Acetyl-D-glucosamine(anhydrous)N-Acetylmuramyl-tripeptide amidase (periplasm) (AGM3PApp)
   N-Acetyl-D-glucosamine(anhydrous)N-Acetylmuramyl-tripeptide + H2O → L-alanine-D-glutamate-meso-2,6-diaminoheptanedioate + N-Acetyl-D-glucosamine(anhydrous)N-Acetylmuramic acid  (periplasm)
   Genes: WP_045218990.1 or WP_084604826.1

10. Murein L,D-endopeptidase (murein5px3p) (periplasm) (MLDEP2pp)
   H2O + Two disacharide linked murein units, pentapeptide corsslinked tripeptide (A2pm->A2pm) (middle of chain) → Two linked disacharide pentapeptide and tripeptide murein units (uncrosslinked, middle of chain)  (periplasm)
   Genes: WP_045219169.1 or WP_052812850.1 or WP_052813346.1 or WP_084604561.1 or WP_084604607.1 or WP_084604636.1

11. Murein lytic transglycosylase (murein4p3p) (periplasm) (MLTGY2pp)
   Two linked disacharide tetrapeptide and tripeptide murein units (uncrosslinked, middle of chain) → N-Acetyl-D-glucosamine(anhydrous)N-Acetylmuramyl-tripeptide + N-Acetyl-D-glucosamine(anhydrous)N-Acetylmuramyl-tetrapeptide  (periplasm)
   Genes: WP_045218653.1 or WP_052812803.1 or WP_052813322.1 or WP_084604796.1